Isx
Organism: Mus musculus (translated from human by orthology)
Identifier: A1A546
Protein name: Intestine-specific homeobox

Regulation collected from pathway and interaction resources:
Mapk3 (Mitogen-activated protein kinase 3) acts on Isx [PhosphoSite, REACH, Sparser; PMID 34265398]
Phosphorylation at Ser184 by Mapk3 [PhosphoSite, REACH, Sparser; PMID 34265398]